EMBL GEMs Lacinutrix mariniflava AKS432: Sterol Biosynthesis
Organism: Lacinutrix mariniflava AKS432
3 reactions and 1 gene.
The model file names no subsystems; reactions are grouped by the subsystem or pathway that their identifiers have in BiGG, VMH, KEGG or MetaCyc, so a group may be only a fragment of its pathway.

- UTP + R Mevalonate -> H+ + UDP + R 5 Phosphomevalonate in the cytosol. Mevalonate kinase  utp (EC 2.7.1.36), no gene assigned.
- ATP + R 5 Phosphomevalonate -> ADP + R 5 Diphosphomevalonate in the cytosol. Phosphomevalonate kinase (EC 2.7.4.2), no gene assigned.
- ATP + R 5 Diphosphomevalonate -> ADP + CO2 + Isopentenyl diphosphate + Phosphate in the cytosol. Diphosphomevalonate decarboxylase (EC 4.1.1.33), encoded by WP_055447680.1.